RNA processing > mRNA silencing > transacting siRNA pathway > ssRNA polymerase (RDR6)
Arabidopsis thaliana, MapMan bin assignment (PLAZA 5.0)

Identifier: 16.9.1.1
Parent bin: RNA processing > mRNA silencing > transacting siRNA pathway

Genes assigned to this bin (1):
- RDR6 (RNA-dependent RNA polymerase 6)
